Malonyl-CoA biosynthesis in Caldisericum exile AZM16c01

Class: Lipid metabolism. Proteins placed by automatic annotation (unreviewed entries).

Sub-pathway: malonyl-CoA from acetyl-CoA
Step 1 of 1: acetyl-CoA carboxytransferase (EC 2.1.3.15). Genes: accA (CSE_14950, A0A7U6JFB7), accD (CSE_14940, A0A7U6JGK2)
  N(6)-carboxybiotinyl-L-lysyl-[protein] + acetyl-CoA = N(6)-biotinyl-L-lysyl-[protein] + malonyl-CoA [RHEA:54728]
